EMBL GEMs Spirillospora albida NRRL B 3350: Pentose phosphate pathway
Organism: Spirillospora albida NRRL B 3350
11 reactions and 11 genes.
The model file names no subsystems; reactions are grouped by the subsystem or pathway that their identifiers have in BiGG, VMH, KEGG or MetaCyc, so a group may be only a fragment of its pathway.

reaction | equation | compartment | EC | gene rule | PMID
G6PDH2r: Glucose 6-phosphate dehydrogenase | D-Glucose 6-phosphate + Nicotinamide adenine dinucleotide phosphate <-> 6-phospho-D-glucono-1,5-lactone + H+ + Nicotinamide adenine dinucleotide phosphate - reduced | cytosol | 1.1.1.49 | WP_084219420.1 | -
PGL: 6-phosphogluconolactonase | 6-phospho-D-glucono-1,5-lactone + H2O -> 6-Phospho-D-gluconate + H+ | cytosol | 3.1.1.31 | WP_030167545.1 | -
EDD: 6-phosphogluconate dehydratase | 6-Phospho-D-gluconate -> 2-Dehydro-3-deoxy-D-gluconate 6-phosphate + H2O | cytosol | 4.2.1.12 | WP_030166523.1 or WP_030175336.1 | -
EDA: 2-dehydro-3-deoxy-phosphogluconate aldolase | 2-Dehydro-3-deoxy-D-gluconate 6-phosphate -> Glyceraldehyde 3-phosphate + Pyruvate | cytosol | 4.1.2.55 | WP_030166516.1 | -
TALA: Transaldolase | Glyceraldehyde 3-phosphate + Sedoheptulose 7-phosphate <-> D-Erythrose 4-phosphate + D-Fructose 6-phosphate | cytosol | 2.2.1.2 | WP_030167562.1 | -
TKT2: Transketolase | D-Erythrose 4-phosphate + D-Xylulose 5-phosphate <-> D-Fructose 6-phosphate + Glyceraldehyde 3-phosphate | cytosol | 2.2.1.1 | WP_084219421.1 | -
TKT1: Transketolase | Alpha-D-Ribose 5-phosphate + D-Xylulose 5-phosphate <-> Glyceraldehyde 3-phosphate + Sedoheptulose 7-phosphate | cytosol | 2.2.1.1 | WP_084219421.1 | -
GND: Phosphogluconate dehydrogenase | 6-Phospho-D-gluconate + Nicotinamide adenine dinucleotide phosphate -> CO2 + Nicotinamide adenine dinucleotide phosphate - reduced + D-Ribulose 5-phosphate | cytosol | 1.1.1.44 | WP_030144776.1 or WP_030163246.1 | -
RPE: Ribulose 5-phosphate 3-epimerase | D-Ribulose 5-phosphate <-> D-Xylulose 5-phosphate | cytosol | 5.1.3.1 | WP_030144981.1 | -
RPI: Ribose-5-phosphate isomerase | Alpha-D-Ribose 5-phosphate <-> D-Ribulose 5-phosphate | cytosol | 5.3.1.6 | WP_030171033.1 | -
G6PI: Glucose 6 phosphate isomerase | D-Glucose 6-phosphate <-> Beta D glucose 6 phosphate | cytosol | 5.3.1.9 | - | -

Genes: WP_030166516.1, WP_030166523.1, WP_030175336.1, WP_084219420.1, WP_030144776.1, WP_030163246.1, WP_030167545.1, WP_030144981.1, WP_030171033.1, WP_030167562.1, WP_084219421.1